L-proline biosynthesis in Algoriphagus ornithinivorans

Class: Amino-acid biosynthesis. Proteins placed by automatic annotation (unreviewed entries).

Sub-pathway: L-glutamate 5-semialdehyde from L-glutamate
Step 1 of 2: glutamate 5-kinase (EC 2.7.2.11). Genes: proB (SAMN04488519_10850, A0A1I5I339)
  L-glutamate + ATP = L-glutamyl 5-phosphate + ADP [RHEA:14877]
Step 2 of 2: glutamate-5-semialdehyde dehydrogenase (EC 1.2.1.41). Genes: proA (SAMN04488519_10851, A0A1I5I375)
  L-glutamate 5-semialdehyde + phosphate + NADP(+) = L-glutamyl 5-phosphate + NADPH + H(+) [RHEA:19541]

Sub-pathway: L-proline from L-glutamate 5-semialdehyde
Step 1 of 1: pyrroline-5-carboxylate reductase (EC 1.5.1.2). Genes: proC (SAMN04488519_102276, A0A1I5CI94)
  L-proline + NADP(+) = (S)-1-pyrroline-5-carboxylate + NADPH + 2 H(+) [RHEA:14109]
  L-proline + NAD(+) = (S)-1-pyrroline-5-carboxylate + NADH + 2 H(+) [RHEA:14105]

Not placed at a step:
Other members. Genes: SAMN04488519_10118 (A0A1I5A649)
